Pathway: Amino sugar and nucleotide sugar metabolism - Castor canadensis (American beaver)
KEGG pathway ccan00520
Organism: Castor canadensis (American beaver) (Eukaryotes > Animals > Mammals > Rodents)
Genes are placed on KEGG's reference pathway by orthology. The organism may not use every step.
Class: Metabolism > Carbohydrate metabolism

UDP-GlcNAc biosynthesis, eukaryotes, Fru-6P => UDP-GlcNAc (module M00892, complete in this genome):
1) D-Fructose 6-phosphate => D-Glucosamine 6-phosphate. L-Glutamine + D-Fructose 6-phosphate <=> L-Glutamate + D-Glucosamine 6-phosphate (R00768, EC 2.6.1.16). Catalysed by glutamine---fructose-6-phosphate transaminase (isomerizing): Gfpt1 (109695091), Gfpt2 (109686726).
2) D-Glucosamine 6-phosphate => N-Acetyl-D-glucosamine 6-phosphate. Acetyl-CoA + D-Glucosamine 6-phosphate <=> CoA + N-Acetyl-D-glucosamine 6-phosphate (R02058, EC 2.3.1.4). Catalysed by glucosamine-phosphate N-acetyltransferase: Gnpnat1 (109683950), Gnpnat1 (109691901).
3) N-Acetyl-D-glucosamine 6-phosphate <=> N-Acetyl-alpha-D-glucosamine 1-phosphate (R08193, EC 5.4.2.3). Catalysed by phosphoacetylglucosamine mutase: Pgm3 (109689316).
4) N-Acetyl-alpha-D-glucosamine 1-phosphate => UDP-N-acetyl-alpha-D-glucosamine. UTP + N-Acetyl-alpha-D-glucosamine 1-phosphate <=> Diphosphate + UDP-N-acetyl-alpha-D-glucosamine (R00416, EC 2.7.7.23). Catalysed by UDP-N-acetylglucosamine/UDP-N-acetylgalactosamine diphosphorylase: Uap1 (109690971), Uap1l1 (109697992).

UDP-Glc biosynthesis, Glc => UDP-Glc (module M00549, complete in this genome):
1) alpha-D-Glucose => alpha-D-Glucose 6-phosphate. ATP + alpha-D-Glucose <=> ADP + alpha-D-Glucose 6-phosphate (R01786, EC 2.7.1.1, 2.7.1.2). Catalysed by hexokinase: Hk1 (109685239), Hk2 (109697922), Hkdc1 (109684938), Hk3 (109685772); glucokinase: Gck (109685901).
2) alpha-D-Glucose 6-phosphate <=> D-Glucose 1-phosphate. D-Glucose 1-phosphate <=> alpha-D-Glucose 6-phosphate (R00959, EC 5.4.2.2). Catalysed by phosphoglucomutase: Pgm1 (109689986); phosphoglucomutase / phosphopentomutase: Pgm2 (109685153).
3) D-Glucose 1-phosphate <=> UDP-glucose. UTP + D-Glucose 1-phosphate <=> Diphosphate + UDP-glucose (R00289, EC 2.7.7.9). Catalysed by UTP--glucose-1-phosphate uridylyltransferase: Ugp2 (109685037).

GDP-Man biosynthesis, Man => GDP-Man (module M01015, complete in this genome):
1) D-Mannose => D-Mannose 6-phosphate. ATP + D-Mannose <=> ADP + D-Mannose 6-phosphate (R01326, EC 2.7.1.1). Catalysed by hexokinase: Hk1, Hk2, Hkdc1, Hk3.
2) D-Mannose 6-phosphate <=> D-Mannose 1-phosphate (R01818, EC 5.4.2.8). Catalysed by phosphomannomutase: Pmm1 (109689370), Pmm2 (109695871).
3) D-Mannose 1-phosphate <=> GDP-mannose. GTP + D-Mannose 1-phosphate <=> Diphosphate + GDP-mannose (R00885, EC 2.7.7.13). Catalysed by mannose-1-phosphate guanylyltransferase: Gmppb (109692700), Gmppa (109691746).

UDP-Gal biosynthesis, Gal => UDP-Gal (module M00554, complete in this genome):
1) alpha-D-Galactose => alpha-D-Galactose 1-phosphate. ATP + alpha-D-Galactose <=> ADP + alpha-D-Galactose 1-phosphate (R01092, EC 2.7.1.6). Catalysed by galactokinase: Galk1 (109695995).
2) alpha-D-Galactose 1-phosphate <=> UDP-alpha-D-galactose. UDP-glucose + alpha-D-Galactose 1-phosphate <=> D-Glucose 1-phosphate + UDP-alpha-D-galactose (R00955, EC 2.7.7.12). Catalysed by UDPglucose--hexose-1-phosphate uridylyltransferase: Galt (109694668).

GDP-L-Fuc biosynthesis, L-Fuc => GDP-L-Fuc (module M01001, complete in this genome):
1) L-Fucose => L-Fucose 1-phosphate. ATP + L-Fucose <=> ADP + L-Fucose 1-phosphate (R03161, EC 2.7.1.52). Catalysed by fucokinase: Fcsk (109684986).
2) L-Fucose 1-phosphate <=> GDP-L-fucose. GTP + L-Fucose 1-phosphate <=> Diphosphate + GDP-L-fucose (R01951, EC 2.7.7.30). Catalysed by fucose-1-phosphate guanylyltransferase: Fpgt (109681613).

UDP-Xyl/L-Ara biosynthesis, UDP-Glc => UDP-Xyl => UDP-L-Ala (module M00997, partly present):
1) UDP-glucose => UDP-glucuronate. UDP-glucose + H2O + 2 NAD+ <=> UDP-glucuronate + 2 NADH + 2 H+ (R00286, EC 1.1.1.22). Catalysed by UDPglucose 6-dehydrogenase: Ugdh (109684546).
2) UDP-glucuronate => UDP-D-xylose. UDP-glucuronate <=> UDP-D-xylose + CO2 (R01384, EC 4.1.1.35). Catalysed by UDP-glucuronate decarboxylase: Uxs1 (109683293).
3) UDP-D-xylose <=> UDP-L-arabinose. Reaction R01473. No gene is listed for this step.

Further reactions:
* N-Acetyl-alpha-D-galactosamine 1-phosphate <=> UDP-N-acetyl-D-galactosamine. UTP + N-Acetyl-alpha-D-galactosamine 1-phosphate <=> Diphosphate + UDP-N-acetyl-D-galactosamine (R10183, EC 2.7.7.83). Catalysed by UDP-N-acetylglucosamine/UDP-N-acetylgalactosamine diphosphorylase: Uap1, Uap1l1.
* N-Acetyl-D-glucosamine => N-Acetyl-D-glucosamine 6-phosphate. ATP + N-Acetyl-D-glucosamine <=> ADP + N-Acetyl-D-glucosamine 6-phosphate (R01201, EC 2.7.1.59). Catalysed by N-acetylglucosamine kinase: Nagk (109697380).
* D-Fructose 6-phosphate <=> D-Mannose 6-phosphate. D-Mannose 6-phosphate <=> D-Fructose 6-phosphate (R00772, EC 5.3.1.8). Catalysed by mannose-6-phosphate isomerase: Mpi (109695946).
* UDP-glucose <=> UDP-alpha-D-galactose (R00291, EC 5.1.3.2). Catalysed by UDP-glucose 4-epimerase: Gale (109680662).
* D-Glucosamine 6-phosphate => D-Fructose 6-phosphate. D-Glucosamine 6-phosphate + H2O <=> D-Fructose 6-phosphate + Ammonia (R00765, EC 3.5.99.6). Catalysed by glucosamine-6-phosphate deaminase: Gnpda2 (109694230), Gnpda1 (109695525).
* Chitin => N-Acetyl-D-glucosamine. Chitin + H2O <=> N-Acetyl-D-glucosamine + Chitin (R01206, EC 3.2.1.14). Catalysed by chitinase: Chit1 (109686311).
* N-Acetyl-D-glucosamine <=> N-Acetyl-D-mannosamine (R01207, EC 5.1.3.8). Catalysed by N-acylglucosamine 2-epimerase: Renbp (109701897).
* N-Acetyl-D-mannosamine => N-Acetyl-D-mannosamine 6-phosphate. ATP + N-Acetyl-D-mannosamine <=> ADP + N-Acetyl-D-mannosamine 6-phosphate (R02705, EC 2.7.1.60). Catalysed by bifunctional UDP-N-acetylglucosamine 2-epimerase / N-acetylmannosamine kinase: Gne (109686839).
* N-Acetyl-D-glucosamine 6-phosphate => D-Glucosamine 6-phosphate. N-Acetyl-D-glucosamine 6-phosphate + H2O <=> D-Glucosamine 6-phosphate + Acetate (R02059, EC 3.5.1.25). Catalysed by N-acetylglucosamine-6-phosphate deacetylase: 109689938, Amdhd2 (109689942).
* D-Glucosamine => D-Glucosamine 6-phosphate. ATP + D-Glucosamine <=> ADP + D-Glucosamine 6-phosphate (R01961, EC 2.7.1.1). Catalysed by hexokinase: Hk1, Hk2, Hkdc1, Hk3.
* Chitin => Chitobiose. Chitin + H2O <=> Chitobiose + Chitin (R02334, EC 3.2.1.14). Catalysed by chitinase: Chit1.
* Chitobiose => N-Acetyl-D-glucosamine. Chitobiose + H2O <=> 2 N-Acetyl-D-glucosamine (R00022, EC 3.2.1.52). Catalysed by hexosaminidase: Hexb (109696115), Hexa (109686164).
* alpha-D-Glucose 6-phosphate <=> beta-D-Fructose 6-phosphate (R02740, EC 5.3.1.9). Catalysed by glucose-6-phosphate isomerase: Gpi (109697020).
* alpha-D-Glucose 6-phosphate <=> D-Fructose 6-phosphate (R13199, EC 5.3.1.9). Catalysed by glucose-6-phosphate isomerase: Gpi.
* GDP-L-fucose <=> GDP-4-dehydro-6-deoxy-D-mannose. GDP-L-fucose + NADP+ <=> GDP-4-dehydro-6-deoxy-D-mannose + NADPH + H+ (R05692, EC 1.1.1.271). Catalysed by GDP-L-fucose synthase: Gfus (109690825).
* D-Fructose => D-Fructose 6-phosphate. ATP + D-Fructose <=> ADP + D-Fructose 6-phosphate (R00760, EC 2.7.1.1). Catalysed by hexokinase: Hk1, Hk2, Hkdc1, Hk3.
* N-Acetyl-D-galactosamine => N-Acetyl-alpha-D-galactosamine 1-phosphate. N-Acetyl-D-galactosamine + ATP <=> N-Acetyl-alpha-D-galactosamine 1-phosphate + ADP (R08967, EC 2.7.1.157). Catalysed by N-acetylgalactosamine kinase: Galk2 (109684265).

Other genes on the map:
* Nans (109697287): sialic acid synthase [K05304; EC 2.5.1.56, 2.5.1.57, 2.5.1.132]
* Nanp (109689891): LOW QUALITY PROTEIN: N-acylneuraminate-9-phosphatase [K01097; EC 3.1.3.29]
* Npl (109690276): N-acetylneuraminate lyase isoform X1 [K01639; EC 4.1.3.3]
* Cmas (109700116): N-acylneuraminate cytidylyltransferase [K21749; EC 2.7.7.43, 2.7.7.92]
* Cmas (109684205): N-acylneuraminate cytidylyltransferase [K21749; EC 2.7.7.43, 2.7.7.92]
* 109687273: cytidine monophosphate-N-acetylneuraminic acid hydroxylase isoform X1 [K08080; EC 1.14.18.2]
* Cyb5r1 (109686308): NADH-cytochrome b5 reductase 1 [K00326; EC 1.6.2.2]
* 109682007: cytochrome b5 reductase 4-like [K00326; EC 1.6.2.2]
* Cyb5r4 (109682008): cytochrome b5 reductase 4 isoform X1 [K00326; EC 1.6.2.2]
* Cyb5r3 (109693112): NADH-cytochrome b5 reductase 3 isoform X1 [K00326; EC 1.6.2.2]
* Cyb5r2 (109699621): LOW QUALITY PROTEIN: NADH-cytochrome b5 reductase 2 [K00326; EC 1.6.2.2]
* Cyb5r5 (109693247): NADH-cytochrome b5 reductase-like [K00326; EC 1.6.2.2]
* 109687854: GDP-mannose 4,6 dehydratase-like [K01711; EC 4.2.1.47]
* Gmds (109687855): GDP-mannose 4,6 dehydratase [K01711; EC 4.2.1.47]

Compounds on the reference map, across all species:
UDP-glucose; D-Glucose; UDP-N-acetyl-alpha-D-glucosamine; UDP-alpha-D-galactose; D-Fructose 6-phosphate; D-Fructose; GDP-mannose; D-Glucose 1-phosphate; CMP-N-acetylneuraminate; N-Acetyl-D-glucosamine; D-Mannose; UDP-glucuronate; D-Xylose; UDP-D-xylose; D-Glucuronate; UDP-N-acetyl-D-galactosamine; D-Arabinose; L-Arabinose; alpha-D-Glucose; N-Acetylneuraminate; D-Mannose 6-phosphate; GDP-L-fucose; D-Glucosamine; D-Galacturonate; D-Glucosamine 6-phosphate; N-Acetyl-D-glucosamine 6-phosphate; GDP-glucose; alpha-D-Galactose 1-phosphate; Chitin; ADP-glucose; CDP-glucose; UDP-D-galacturonate; D-Mannose 1-phosphate; N-Acetyl-D-mannosamine; alpha-D-Glucose 6-phosphate; Pectin; Chitosan; UDP-L-arabinose; GDP-D-mannuronate; alpha-D-Galactose; Ferricytochrome b5; Ferrocytochrome b5; L-Fucose; UDP-N-acetylmuramate; N-Acetyl-D-galactosamine; UDP-N-acetyl-D-mannosamine; CDP-4-dehydro-6-deoxy-D-glucose; GDP-4-dehydro-6-deoxy-D-mannose; UDP-apiose; Chitobiose; CDP-abequose; UDP-L-rhamnose; GDP-L-galactose; 1,4-beta-D-Xylan; Arabinan; N-Acetylmuramate; GDP-6-deoxy-D-talose; L-Fucose 1-phosphate; GDP-6-deoxy-D-mannose; N-Glycoloyl-neuraminate; CDP-3,6-dideoxy-D-glucose; CDP-3,6-dideoxy-D-mannose; CMP-N-glycoloylneuraminate; UDP-alpha-D-galactofuranose; beta-L-Arabinose 1-phosphate; 1-Phospho-alpha-D-galacturonate; UDP-4-dehydro-6-deoxy-D-glucose; N-Acetyl-D-mannosamine 6-phosphate; CDP-4-dehydro-3,6-dideoxy-D-glucose; N-Acetyl-alpha-D-glucosamine 1-phosphate; UDP-N-acetyl-2-amino-2-deoxy-D-glucuronate; UDP-2-acetamido-4-dehydro-2,6-dideoxyglucose; UDP-2-acetamido-4-amino-2,4,6-trideoxy-alpha-D-glucose; UDP-N-acetyl-3-(1-carboxyvinyl)-D-glucosamine; D-Glucuronate 1-phosphate; D-Glucosaminide; alpha-D-Glucosamine 1-phosphate; UDP-N-acetyl-D-mannosaminouronate; N-Acetylneuraminate 9-phosphate; D-Galactosamine 6-phosphate; UDP-6-sulfoquinovose; UDP-N-acetyl-D-galactosaminuronic acid; GDP-L-gulose; UDP-L-Ara4N; UDP-L-Ara4FN; UDP-L-Ara4O; Undecaprenyl phosphate alpha-L-Ara4FN; Undecaprenyl phosphate alpha-L-Ara4N; alpha-D-Arabinopyranose 1-phosphate; N-Acetylmuramic acid 6-phosphate; GDP-D-arabinopyranose; CDP-4-dehydro-3,6-dideoxy-D-glucose epimer; CDP-ascarylose; UDP-4-keto-rhamnose; N-Acetyl-alpha-D-galactosamine 1-phosphate; UDP-L-arabinofuranose; UDP-2,3-diacetamido-2,3-dideoxy-alpha-D-glucuronate; UDP-2,3-diacetamido-2,3-dideoxy-alpha-D-mannuronate; 1,6-Anhydro-N-acetyl-beta-muramate; UDP-2-acetamido-2,6-dideoxy-beta-L-arabino-hexos-4-ulose; UDP-4-amino-4,6-dideoxy-N-acetyl-beta-L-altrosamine; UDP-2,4-bis(acetamido)-2,4,6-trideoxy-beta-L-altropyranose; 2,4-Bis(acetamido)-2,4,6-trideoxy-beta-L-altropyranose; Pseudaminic acid; CMP-pseudaminic acid; UDP-N,N'-diacetylbacillosamine; UDP-2-acetamido-3-amino-2,3-dideoxy-alpha-D-glucuronate; UDP-2-acetamido-2-deoxy-alpha-D-ribo-hex-3-uluronate; N,N'-Diacetyllegionaminate; CMP-N,N'-diacetyllegionaminate; 2,4-Diacetamido-2,4,6-trideoxy-D-mannopyranose; GDP-4-amino-4,6-dideoxy-alpha-D-mannose; GDP-4-acetamido-4,6-dideoxy-alpha-D-mannose; 3-Deoxy-D-glycero-D-galacto-non-2-ulopyranosonate; N-Acetylmuramic acid alpha-1-phosphate; 3-Deoxy-D-glycero-D-galacto-non-2-ulopyranosonate 9-phosphate; CMP-3-deoxy-D-glycero-D-galacto-non-2-ulopyranosonate; alpha-D-Galactosamine 1-phosphate

Modules complete in this genome:
* UDP-Glc biosynthesis, Glc => UDP-Glc (M00549)
* UDP-Gal biosynthesis, Gal => UDP-Gal (M00554)
* UDP-GlcNAc biosynthesis, eukaryotes, Fru-6P => UDP-GlcNAc (M00892)
* UDP-GlcNAc biosynthesis, GlcNAc => UDP-GlcNAc (M01003)
* GDP-Man biosynthesis, Man => GDP-Man (M01015)
* GDP-L-Fuc biosynthesis, L-Fuc => GDP-L-Fuc (M01001)
* GDP-Man biosynthesis, Fru-6P => GDP-Man (M01000)

Related pathways:
* Glycolysis / Gluconeogenesis; Pentose and glucuronate interconversions; Fructose and mannose metabolism; Galactose metabolism; Ascorbate and aldarate metabolism; Starch and sucrose metabolism; N-Glycan biosynthesis; Neomycin, kanamycin and gentamicin biosynthesis
